Path2Models BMID000000142642: Inositol phosphate metabolism
Organism: Methylocystis sp. (strain SC2)
7 reactions and 6 genes.
The model assigns no subsystems; reactions are grouped by the KEGG pathway of their KEGG reaction, so a group may be only a fragment of its pathway. Arrows are two-way because the pipeline did not curate directions.

reaction | equation | compartment | EC | gene rule | PMID
MNXR5115_i: D-glyceraldehyde-3-phosphate aldose-ketose-isomerase | glycerone phosphate <-> D-glyceraldehyde 3-phosphate | intracellular | 5.3.1.1 | BN69_3512 | -
MNXR60386_i: 1D-myo-inositol-3-phosphate lyase (isomerizing) | beta-D-glucose 6-phosphate(2-) <-> 1D-myo-inositol 3-phosphate(2-) | intracellular | 5.5.1.4 | BN69_3030 | -
MNXR3546_i: 1D-myo-Inositol 3-phosphate phosphohydrolase | H2O + 1D-myo-inositol 3-phosphate(2-) <-> myo-inositol + phosphate | intracellular | 3.1.3.25 | BN69_0530 or BN69_3568 or BN69_3574 | -
MNXR3547_i: 1D-myo-Inositol 4-phosphate phosphohydrolase | H2O + 1D-myo-inositol 4-phosphate(2-) <-> myo-inositol + phosphate | intracellular | 3.1.3.25 | BN69_0530 or BN69_3568 or BN69_3574 | -
MNXR3542_i: 1D-myo-Inositol 1-phosphate phosphohydrolase | H2O + 1D-myo-inositol 1-phosphate(2-) <-> myo-inositol + phosphate | intracellular | 3.1.3.25 | BN69_0530 or BN69_3568 or BN69_3574 | -
MNXR3607_i: 3-Oxopropanoate:NAD+ oxidoreductase (decarboxylating, CoA-acetylating) | CoA + 3-oxopropanoate + NAD(+) <-> NADH(2-) + CO(2) + acetyl-CoA(4-) | intracellular | 1.2.1.-, 1.2.1.18, 1.2.1.27 | BN69_0990 | -
MNXR5704_i: 3-Oxopropanoate:NADP+ oxidoreductase (decarboxylating, CoA-acetylating) | CO(2) + acetyl-CoA(4-) + NADPH <-> CoA + 3-oxopropanoate + NADP(+) | intracellular | 1.2.1.-, 1.2.1.18 | BN69_0990 | -